# Protein biosynthesis > ribosome biogenesis > rRNA biosynthesis > post-transcriptional rRNA modification > methylation > C/D small nucleolar ribonucleoprotein (snoRNP) rRNA methylation complex

Organism: Daucus carota
Source: MapMan bin assignment (PLAZA 5.0)

Protein biosynthesis > ribosome biogenesis > rRNA biosynthesis > post-transcriptional rRNA modification > methylation > C/D small nucleolar ribonucleoprotein (snoRNP) rRNA methylation complex > snoRNP scaffold component Nop56 (2):
- DCAR_021613
- DCAR_016408

Protein biosynthesis > ribosome biogenesis > rRNA biosynthesis > post-transcriptional rRNA modification > methylation > C/D small nucleolar ribonucleoprotein (snoRNP) rRNA methylation complex > snoRNP scaffold component Nop58 (2):
DCAR_003150 DCAR_007811

Protein biosynthesis > ribosome biogenesis > rRNA biosynthesis > post-transcriptional rRNA modification > methylation > C/D small nucleolar ribonucleoprotein (snoRNP) rRNA methylation complex > auxiliary assembly component NUFIP (1):
DCAR_006628

Identifier: 17.1.1.2.1.5
Parent bin: Protein biosynthesis > ribosome biogenesis > rRNA biosynthesis > post-transcriptional rRNA modification > methylation
Child terms with annotated genes: Protein biosynthesis > ribosome biogenesis > rRNA biosynthesis > post-transcriptional rRNA modification > methylation > C/D small nucleolar ribonucleoprotein (snoRNP) rRNA methylation complex > snoRNP scaffold component Nop56 (2); Protein biosynthesis > ribosome biogenesis > rRNA biosynthesis > post-transcriptional rRNA modification > methylation > C/D small nucleolar ribonucleoprotein (snoRNP) rRNA methylation complex > snoRNP scaffold component Nop58 (2); Protein biosynthesis > ribosome biogenesis > rRNA biosynthesis > post-transcriptional rRNA modification > methylation > C/D small nucleolar ribonucleoprotein (snoRNP) rRNA methylation complex > auxiliary assembly component NUFIP (1)
